One subsystem of Gut microbiome atlas model msp_1835, a genome-scale metabolic model of unclassified Candidatus Gastranaerophilales (metagenomic species pangenome msp_1835): 10 reactions.
The model file names no subsystems; reactions are grouped by the subsystem or pathway that their identifiers have in BiGG, VMH, KEGG or MetaCyc, so a group may be only a fragment of its pathway.

reaction | equation | compartment | EC | gene rule | PMID
ATP:pyruvate,orthophosphate phosphotransferase | PPi + AMP + Phosphoenolpyruvate -> ATP + Phosphate + Pyruvate + H+ | cytosol | 2.7.9.1 | - | -
Acetyl-CoA:formate C-acetyltransferase | CoA + Pyruvate -> Acetyl-CoA + Formate | cytosol | 2.3.1.54 | - | -
(S)-Malate:NADP+ oxidoreductase(oxaloacetate-decarboxylating) | NAD + L-Malate <-> NADH + CO2 + Pyruvate | cytosol | 1.1.1.38, 1.1.1.39, 1.1.1.40, 4.1.1.3 | - | -
(S)-Malate:NADP+ oxidoreductase(oxaloacetate-decarboxylating) | NADP + L-Malate <-> NADPH + CO2 + Pyruvate | cytosol | 1.1.1.38, 1.1.1.39, 1.1.1.40, 4.1.1.3 | - | -
Oxaloacetate carboxy-lyase | Oxaloacetate + H+ -> CO2 + Pyruvate | cytosol | 4.1.1.3 | - | -
Acetyl adenylate:CoA ligase (AMP-forming) | CoA + Acetyl adenylate -> AMP + Acetyl-CoA | cytosol | 6.2.1.1 | - | -
Acetate:CoA ligase (AMP-forming) | PPi + Acetyl adenylate -> ATP + Acetate + H+ | cytosol | 6.2.1.1 | - | -
S-(2-Hydroxyacyl)glutathione hydrolase | H2O + (R)-S-Lactoylglutathione -> GSH + H+ + D-Lactate | cytosol | 3.1.2.6 | - | -
NTP:pyruvate O2-phosphotransferase | Phosphoenolpyruvate + NDP -> Pyruvate + NTP | cytosol | 2.7.1.40 | - | -
(R)-S-Lactoylglutathione methylglyoxal-lyase (isomerizing) | (R)-S-Lactoylglutathione -> GSH + 2-Oxopropanal | cytosol | 4.4.1.5 | - | -

Subsystem: Pyruvate metabolism